L-valine biosynthesis in Cellulomonas persica

Class: Amino-acid biosynthesis. Proteins placed by automatic annotation (unreviewed entries).

Sub-pathway: L-valine from pyruvate
Step 1 of 4: acetolactate synthase (EC 2.2.1.6). Genes: ilvB (CPE01_03260, A0A510UPK1), ilvH (CPE01_03250, A0A510UPK2)
  2 pyruvate + H(+) = (2S)-2-acetolactate + CO2 [RHEA:25249]
Step 2 of 4: ketol-acid reductoisomerase (NADP(+)) (EC 1.1.1.86); ketol-acid reductoisomerase [NAD(P)(+)] (EC 1.1.1.383). Genes: ilvC (CPE01_03240, A0A510UT14)
  (2R)-2,3-dihydroxy-3-methylbutanoate + NADP(+) = (2S)-2-acetolactate + NADPH + H(+) [RHEA:22068]
  (2R,3R)-2,3-dihydroxy-3-methylpentanoate + NADP(+) = (S)-2-ethyl-2-hydroxy-3-oxobutanoate + NADPH + H(+) [RHEA:13493]
Step 3 of 4: dihydroxy-acid dehydratase (EC 4.2.1.9). Genes: ilvD (CPE01_03360, A0A510UPL1), ilvD (CPE01_03320, A0A510UPW0)
  (2R)-2,3-dihydroxy-3-methylbutanoate = 3-methyl-2-oxobutanoate + H2O [RHEA:24809]
  (2R,3R)-2,3-dihydroxy-3-methylpentanoate = (S)-3-methyl-2-oxopentanoate + H2O [RHEA:27694]
Step 4 of 4: branched-chain-amino-acid transaminase (EC 2.6.1.42). Genes: ilvE (CPE01_03210, A0A510UPK4)
  L-isoleucine + 2-oxoglutarate = (S)-3-methyl-2-oxopentanoate + L-glutamate [RHEA:24801]
  L-leucine + 2-oxoglutarate = 4-methyl-2-oxopentanoate + L-glutamate [RHEA:18321]
  L-valine + 2-oxoglutarate = 3-methyl-2-oxobutanoate + L-glutamate [RHEA:24813]
